Malonyl-CoA biosynthesis in Aeoliella mucimassa

Class: Lipid metabolism. Proteins placed by automatic annotation (unreviewed entries).

Sub-pathway: malonyl-CoA from acetyl-CoA
Step 1 of 1: biotin carboxylase (EC 6.3.4.14). Genes: accC (Pan181_25480, A0A518ANN7)
  N(6)-biotinyl-L-lysyl-[protein] + hydrogencarbonate + ATP = N(6)-carboxybiotinyl-L-lysyl-[protein] + ADP + phosphate + H(+) [RHEA:13501]
Step 1 of 1: acetyl-CoA carboxytransferase (EC 2.1.3.15). Genes: accD (Pan181_02490, A0A518AH88), accA (Pan181_20510, A0A518AMA6)
  N(6)-carboxybiotinyl-L-lysyl-[protein] + acetyl-CoA = N(6)-biotinyl-L-lysyl-[protein] + malonyl-CoA [RHEA:54728]
